Dickeya zeae A5410
==================

Carbohydrate-active enzymes of this genome, by CAZy family (locus or protein name [GenBank protein]).
Taxonomy ID: 204042
Lineage: cellular organisms; Bacteria; Pseudomonadati; Pseudomonadota; Gammaproteobacteria; Enterobacterales; Pectobacteriaceae; Dickeya
Glycoside Hydrolases (GH) in 46 proteins; GlycosylTransferases (GT) in 44 proteins; Polysaccharide Lyases (PL) in 14 proteins; Carbohydrate Esterases (CE) in 5 proteins; Carbohydrate-Binding Modules (CBM) in 11 proteins

GH1 (4): FGI04_06995 [QYM95716.1]; FGI04_06140 (AscB) [QYM95568.1]; FGI04_16875 [QYM97495.1]; FGI04_01465 [QYM94736.1]
GH2 (2): FGI04_14035 (UidA) [QYM96994.1]; FGI04_11420 [QYM96526.1]
GH3 (4): FGI04_14485 [QYM97069.1]; FGI04_10475 [QYM96357.1]; FGI04_05835 (NagZ) [QYM95512.1]; FGI04_10260 (BglX) [QYM96318.1]
GH5+CBM5 (1): FGI04_05300 [QYM95415.1]
GH8 (1): FGI04_18465 [QYM97775.1]
GH19 (1): FGI04_20975 [QYM98230.1]
GH23 (4): FGI04_03125 (MltF) [QYM95020.1]; FGI04_14425 (MltC) [QYM97064.1]; FGI04_03250 [QYM95044.1]; FGI04_00485 (SltY) [QYM94552.1]
GH23+CBM50+CBM50 (1): FGI04_02755 (MltD) [QYM94958.1]
GH24 (2): FGI04_18305 [QYM97743.1]; FGI04_09400 [QYM96160.1]
GH28 (2): FGI04_01910 [QYM94817.1]; FGI04_20370 [QYM98118.1]
GH30 (1): FGI04_07905 [QYM95880.1]
GH31 (1): FGI04_05865 [QYM95518.1]
GH32 (1): FGI04_17015 [QYM97522.1]
GH33 (2): FGI04_18595 [QYM97800.1]; FGI04_01070 [QYM94663.1]
GH36 (1): FGI04_10910 [QYM96432.1]
GH42 (1): FGI04_04195 [QYM95221.1]
GH43+CBM91 (1): FGI04_07970 [QYM95891.1]
GH53 (1): FGI04_04190 [QYM95220.1]
GH73 (1): FGI04_05455 (FlgJ) [QYM95443.1]
GH77 (1): FGI04_20775 (MalQ) [QYM98192.1]
GH102 (1): FGI04_14300 (MltA) [QYM97042.1]
GH103 (2): FGI04_07320 [QYM95777.1]; FGI04_15155 (MltB) [QYM97191.1]
GH104 (1): FGI04_05285 [QYM95412.1]
GH105 (3): FGI04_01160 [QYM94680.1]; FGI04_07025 [QYM95722.1]; FGI04_01890 [QYM94813.1]
GH186 (1): FGI04_05665 [QYM98390.1]
GHnc (2): FGI04_11645 [QYM98461.1]; FGI04_05785 (MltG) [QYM95502.1]
GT1 (2): FGI04_11910 [QYM96610.1]; FGI04_05090 [QYM95385.1]
GT2 (12): FGI04_19995 [QYM98055.1]; FGI04_19225 (ArnC) [QYM97917.1]; FGI04_16465 [QYM97424.1]; FGI04_18485 (BcsA) [QYM97779.1]; FGI04_05670 (MdoH) [QYM95481.1]; FGI04_10515 [QYM96365.1]; FGI04_12530 [QYM96719.1]; FGI04_16225 [QYM97383.1]; FGI04_15405 [QYM97237.1]; FGI04_12500 [QYM96713.1]; FGI04_19100 [QYM97893.1]; FGI04_15435 [QYM97243.1]
GT4 (7): FGI04_12535 [QYM96720.1]; FGI04_16215 [QYM97381.1]; FGI04_12545 [QYM96722.1]; FGI04_20005 [QYM98057.1]; FGI04_16220 [QYM97382.1]; FGI04_12540 [QYM96721.1]; FGI04_20020 [QYM98060.1]
GT5 (1): FGI04_20715 (GlgA) [QYM98181.1]
GT9 (4): FGI04_20030 (RfaC) [QYM98062.1]; FGI04_20010 [QYM98058.1]; FGI04_20025 (RfaQ) [QYM98061.1]; FGI04_20035 (RfaF) [QYM98063.1]
GT19 (1): FGI04_14130 (LpxB) [QYM97010.1]
GT26 (1): FGI04_20440 (RffM) [QYM98132.1]
GT28 (1): FGI04_00905 (MurG) [QYM94633.1]
GT30 (1): FGI04_20000 [QYM98056.1]
GT35 (2): FGI04_20720 [QYM98182.1]; FGI04_20770 (MalP) [QYM98191.1]
GT41 (1): FGI04_05560 [QYM98388.1]
GT51 (3): FGI04_02890 (MrcB) [QYM94982.1]; FGI04_17175 (MtgA) [QYM97552.1]; FGI04_20860 (MrcA) [QYM98209.1]
GT56 (1): FGI04_20430 [QYM98130.1]
GT81 (1): FGI04_08270 [QYM95945.1]
GT83 (1): FGI04_19240 (ArnT) [QYM97920.1]
GT119 (2): FGI04_13095 (MrdB) [QYM96815.1]; FGI04_00900 (FtsW) [QYM94632.1]
GT120 (1): FGI04_20435 (WzyE) [QYM98131.1]
GT121 (1): FGI04_20015 [QYM98059.1]
GTnc (1): FGI04_12490 [QYM96711.1]
PL1 (6): FGI04_03405 [QYM98361.1]; FGI04_03165 [QYM95027.1]; FGI04_03400 [QYM95073.1]; FGI04_20945 [QYM98224.1]; FGI04_20950 [QYM98225.1]; FGI04_20940 [QYM98223.1]
PL2 (1): FGI04_07640 [QYM95831.1]
PL3 (1): FGI04_04160 [QYM95216.1]
PL4 (1): FGI04_08385 [QYM95967.1]
PL9 (3): FGI04_09080 [QYM96099.1]; FGI04_19040 [QYM97881.1]; FGI04_05295 [QYM95414.1]
PL22 (1): FGI04_07520 [QYM95807.1]
PL38 (1): FGI04_17170 [QYM97551.1]
CE4 (1): FGI04_02170 (PuuE) [QYM94859.1]
CE8 (1): FGI04_03155 [QYM95025.1]
CE9 (1): FGI04_12955 (NagA) [QYM96795.1]
CE11 (1): FGI04_00930 (LpxC) [QYM94638.1]
CE12 (1): FGI04_03160 [QYM95026.1]
CBM48+GH13 (2): FGI04_20705 (GlgX) [QYM98179.1]; FGI04_16905 [QYM97501.1]
CBM50 (2): FGI04_01990 (NlpD) [QYM94831.1]; FGI04_08840 (MepM) [QYM96054.1]
CBM50+CBM50 (1): FGI04_00315 (AmiB) [QYM94518.1]
CBM63 (1): FGI04_08220 [QYM98429.1]
CBM108 (1): FGI04_10235 [QYM96313.1]
CBMnc+GH13 (1): FGI04_20700 (GlgB) [QYM98178.1]